Regulation of seed size

Organism: Vitis vinifera
Source: Plant Reactome R-VVN-9035605

Inferred computationally, by protein orthology, from the curated rice pathway; names of forms and residue numbers follow that pathway's proteins.

Parent pathway: Seed development
Sub-pathways:
- Brassinosteroid signaling
- Auxin signalling

Steps (the source gives no order; links and order are inferred where one step's product is used by another):

(1) Localization of GRF4
Inputs: Vitvi16g00073 [cytosol]
Outputs: Vitvi16g00073 [nucleoplasm]
Next: step 2

(2) GRF4 and GIF1 (Transcription factor:coactivator) complex formation
Inputs: Vitvi16g00073 + Homologues of GIF1
Outputs: GRF4:GIF1
Location: nucleoplasm
Where:
  Homologues of GIF1 = any of Vitvi14g02674, Vitvi07g00563
  GRF4:GIF1 = complex of Vitvi16g00073, Homologues of GIF1

(3) Localization of SPL13
Inputs: Homologues of SPL13 [cytosol]
Outputs: Homologues of SPL13 [nucleoplasm]
Where:
  Homologues of SPL13 = any of Vitvi12g00280, Vitvi10g04328, Vitvi19g00200

(4) Localization of SPL14
Inputs: Vitvi08g01720 [cytosol]
Outputs: Vitvi08g01720 [nucleoplasm]

(5) Localization of GRF6
Inputs: Homologues of GRF6 [cytosol]
Outputs: Homologues of GRF6 [nucleoplasm]
Where:
  Homologues of GRF6 = any of Vitvi15g04517, Vitvi18g00623

Genes (sub-pathways included) (77): Vitvi00g04585, Vitvi01g00411, Vitvi01g00870, Vitvi01g01521, Vitvi01g01738, Vitvi01g01759, Vitvi02g00370, Vitvi02g00682, Vitvi03g00143, Vitvi03g00205, Vitvi04g00567, Vitvi04g00573, Vitvi04g00824, Vitvi04g01234, Vitvi05g00271, Vitvi05g00630, Vitvi05g00838, Vitvi06g00085, Vitvi06g00272, Vitvi06g00898, Vitvi07g00042, Vitvi07g00223, Vitvi07g00248, Vitvi07g00521, Vitvi07g00563, Vitvi07g00630, Vitvi07g00687, Vitvi07g01457, Vitvi08g00977, Vitvi08g00978, Vitvi08g01033, Vitvi08g01720, Vitvi09g00281, Vitvi09g00336, Vitvi09g00753, Vitvi09g01011, Vitvi10g00510, Vitvi10g00604, Vitvi10g01555, Vitvi10g04328, Vitvi11g00005, Vitvi11g00043, Vitvi11g00301, Vitvi12g00096, Vitvi12g00102, Vitvi12g00157, Vitvi12g00187, Vitvi12g00280, Vitvi13g01842, Vitvi13g02058, Vitvi14g00137, Vitvi14g00484, Vitvi14g00643, Vitvi14g01226, Vitvi14g01482, Vitvi14g01852, Vitvi14g02674, Vitvi14g04156, Vitvi14g04601, Vitvi15g04517, Vitvi16g00073, Vitvi16g00168, Vitvi17g00036, Vitvi17g00210, Vitvi17g00442, Vitvi17g00505, Vitvi18g00120, Vitvi18g00337, Vitvi18g00491, Vitvi18g00623, Vitvi18g00924, Vitvi18g01086, Vitvi18g02390, Vitvi18g02600, Vitvi19g00061, Vitvi19g00200, Vitvi19g00577